Photosystem I in Sulfuricurvum kujiense DSM 16994

Genome GCF_000183725.1 (Campylobacterota); 1 of 17 orthologous groups present.

- Ycf37, Photosystem I assembly protein Ycf37, contains TPR repeats (COG5714): SULKU_RS05000 (WP_013459848.1, 82 aa)
Not found in this genome: PsaA (COG5701), PsaB (COG5702), PsaC (COG5703), PsaD (COG5704), PsaE (COG5705), PsaF (COG5706), PsaI (COG5707), PsaJ (COG5708), PsaK (COG5709), PsaL (COG5710), PsaM (COG5711), Ycf4 (COG5712), Ycf3 (COG5713), Ycf33 (COG5715), LHCA5 (COG5743), PsaX (COG5745)
